Hopanoid biosynthesis in Streptacidiphilus pinicola

Class: Secondary metabolite biosynthesis. Proteins placed by automatic annotation (unreviewed entries).

Other members. Genes: shc (DN069_05660, A0A2X0IST0)
